Organism: Papilio xuthus. Proteins placed by automatic annotation (unreviewed entries).

Sub-pathway: 5-phospho-alpha-D-ribose 1-diphosphate from D-ribose 5-phosphate (route I)
Step 1 of 1: ribose-phosphate diphosphokinase (EC 2.7.6.1). Genes: RR46_06236 (A0A194QC00)
  D-ribose 5-phosphate + ATP = 5-phospho-alpha-D-ribose 1-diphosphate + AMP + H(+) [RHEA:15609]

Not placed at a step:
Other members. Genes: I4DPB4, RR46_06295 (A0A194QCE4)

Pathway: 5-phospho-alpha-D-ribose 1-diphosphate biosynthesis (metabolic intermediate biosynthesis) in Papilio xuthus.
